A KEGG organism pathway
Organism: Vibrio metoecus (Prokaryotes > Bacteria > other Gammaproteobacteria > Vibrio)
The steps and any description are KEGG's general ones. This genome's genes are matched to them by orthology.

## Reaction sequence 1 (genes listed for only part of it)
1) Pyruvate => (R)-2-Methylmalate. Reaction R07399. No gene is listed for this step.
2) (R)-2-Methylmalate <=> 2-Methylmaleate. (R)-2-Methylmalate <=> 2-Methylmaleate + H2O (R03896, EC 4.2.1.35). Catalysed by 3-isopropylmalate/(R)-2-methylmalate dehydratase large subunit: leuC (QYQ96_02035); 3-isopropylmalate/(R)-2-methylmalate dehydratase small subunit: leuD (QYQ96_02030).
3) 2-Methylmaleate <=> D-erythro-3-Methylmalate. 2-Methylmaleate + H2O <=> D-erythro-3-Methylmalate (R03898, EC 4.2.1.35). Catalysed by 3-isopropylmalate/(R)-2-methylmalate dehydratase large subunit: leuC; 3-isopropylmalate/(R)-2-methylmalate dehydratase small subunit: leuD.
4) D-erythro-3-Methylmalate <=> 2-Oxobutanoate. 2-Oxobutanoate + CO2 + NADH + H+ <=> D-erythro-3-Methylmalate + NAD+ (R00994, EC 1.1.1.85). Catalysed by 3-isopropylmalate dehydrogenase: leuB (QYQ96_02040).

## Further reactions
* Pyruvate => (S)-2-Acetolactate. (S)-2-Acetolactate + CO2 <=> 2 Pyruvate (R00226, EC 2.2.1.6). Catalysed by acetolactate synthase I/II/III large subunit: ilvG (QYQ96_00100), QYQ96_02075; acetolactate synthase I/III small subunit: ilvN (QYQ96_02080); acetolactate synthase II small subunit: ilvM (QYQ96_00095).
* Itaconate <=> Itaconyl-CoA. ATP + Itaconate + CoA <=> ADP + Orthophosphate + Itaconyl-CoA (R02404, EC 6.2.1.5). Catalysed by succinyl-CoA synthetase alpha subunit: sucD (QYQ96_04015); succinyl-CoA synthetase beta subunit: sucC (QYQ96_04010).

This pathway is C5-Branched dibasic acid metabolism - Vibrio metoecus.
KEGG pathway vmt00660
Class: Metabolism > Carbohydrate metabolism
